A KEGG organism pathway
Organism: Legionella fallonii (Prokaryotes > Bacteria > other Gammaproteobacteria > Legionella)
The steps and any description are KEGG's general ones. This genome's genes are matched to them by orthology.

Genes:
  ppiA (LFA_1139): peptidyl-prolyl cis-trans isomerase A (cyclophilin A) [K03767; EC 5.2.1.8]

Name of this pathway: Viral life cycle - HIV-1 - Legionella fallonii
KEGG pathway lfa03250
Class: Genetic Information Processing > Information processing in viruses
